L-arginine biosynthesis in Diaphorobacter ruginosibacter

Class: Amino-acid biosynthesis. Proteins placed by automatic annotation (unreviewed entries).

Sub-pathway: N(2)-acetyl-L-ornithine from L-glutamate
Step 1 of 4: amino-acid N-acetyltransferase (EC 2.3.1.1). Genes: argA (H9K76_09295, A0A7G9RTP1)
  L-glutamate + acetyl-CoA = N-acetyl-L-glutamate + CoA + H(+) [RHEA:24292]
Step 1 of 4: amino-acid N-acetyltransferase (EC 2.3.1.1); glutamate N-acetyltransferase (EC 2.3.1.35). Genes: argJ (H9K76_04710, A0A7G9RRE2)
  L-glutamate + acetyl-CoA = N-acetyl-L-glutamate + CoA + H(+) [RHEA:24292]
  N(2)-acetyl-L-ornithine + L-glutamate = N-acetyl-L-glutamate + L-ornithine [RHEA:15349]
Step 2 of 4: acetylglutamate kinase (EC 2.7.2.8). Genes: argB (H9K76_02910, A0A7G9RQH6)
  N-acetyl-L-glutamate + ATP = N-acetyl-L-glutamyl 5-phosphate + ADP [RHEA:14629]
Step 3 of 4: N-acetyl-gamma-glutamyl-phosphate reductase (EC 1.2.1.38). Genes: argC (H9K76_21485, A0A7G9RN47)
  N-acetyl-L-glutamate 5-semialdehyde + phosphate + NADP(+) = N-acetyl-L-glutamyl 5-phosphate + NADPH + H(+) [RHEA:21588]
Step 4 of 4: acetylornithine transaminase (EC 2.6.1.11). Genes: argD (H9K76_06210, A0A7G9RS56)
  N(2)-acetyl-L-ornithine + 2-oxoglutarate = N-acetyl-L-glutamate 5-semialdehyde + L-glutamate [RHEA:18049]

Sub-pathway: carbamoyl phosphate from bicarbonate
Step 1 of 1: carbamoyl-phosphate synthase (glutamine-hydrolyzing) (EC 6.3.5.5). Genes: carA (H9K76_08630, A0A7G9RTC9)
  hydrogencarbonate + L-glutamine + 2 ATP + H2O = carbamoyl phosphate + L-glutamate + 2 ADP + phosphate + 2 H(+) [RHEA:18633]
  L-glutamine + H2O = L-glutamate + NH4(+) [RHEA:15889]
Step 1 of 1: carbamoyl-phosphate synthase (glutamine-hydrolyzing) (EC 6.3.5.5); carbamoyl-phosphate synthase (ammonia) (EC 6.3.4.16). Genes: carB (H9K76_08635, A0A7G9RTD0)
  hydrogencarbonate + L-glutamine + 2 ATP + H2O = carbamoyl phosphate + L-glutamate + 2 ADP + phosphate + 2 H(+) [RHEA:18633]
  hydrogencarbonate + NH4(+) + 2 ATP = carbamoyl phosphate + 2 ADP + phosphate + 2 H(+) [RHEA:18029]

Sub-pathway: L-arginine from L-ornithine and carbamoyl phosphate
Step 1 of 3: ornithine carbamoyltransferase (EC 2.1.3.3). Genes: argF (H9K76_06205, A0A7G9RS55)
  carbamoyl phosphate + L-ornithine = L-citrulline + phosphate + H(+) [RHEA:19513]
Step 2 of 3: argininosuccinate synthase (EC 6.3.4.5). Genes: argG (H9K76_13225, A0A7G9RJ29)
  L-citrulline + L-aspartate + ATP = 2-(N(omega)-L-arginino)succinate + AMP + diphosphate + H(+) [RHEA:10932]
Step 3 of 3: argininosuccinate lyase (EC 4.3.2.1). Genes: H9K76_16810 (A0A7G9RKT0), argH (H9K76_17650, A0A7G9RL80)
  2-(N(omega)-L-arginino)succinate = fumarate + L-arginine [RHEA:24020]
